Protein biosynthesis > mRNA quality control > NGD No-Go Decay > Ribosome-associated Quality Control (RQC) complex > component RQC2
Marchantia polymorpha, MapMan bin assignment (PLAZA 5.0)

Identifier: 17.3.3.2.3
Parent bin: Protein biosynthesis > mRNA quality control > NGD No-Go Decay > Ribosome-associated Quality Control (RQC) complex

Genes assigned to this bin (1):
- Mapoly0029s0152
